Organism: Triticum turgidum
Source: MapMan bin assignment (PLAZA 5.0)

Genes assigned to this bin (6):
TRITD5Bv1G127850, TRITD2Bv1G080690, TRITD3Bv1G182970, TRITD2Av1G180840, TRITD2Bv1G148710, TRITD2Av1G071900

MapMan bin: Nutrient uptake > metal homeostasis > copper > uptake transport > copper transporter (COPT)
Identifier: 25.4.3.2.1
Parent bin: Nutrient uptake > metal homeostasis > copper > uptake transport
